Organism: Pantoea conspicua. Proteins placed by automatic annotation (unreviewed entries).

Member: glucuronate isomerase (EC 5.3.1.12). Genes: uxaC (HA41_10095, A0A1X1BWH0)
  aldehydo-D-galacturonate = keto-D-tagaturonate [RHEA:27702]
  D-glucuronate = D-fructuronate [RHEA:13049]

Pathway: pentose and glucuronate interconversion (carbohydrate metabolism) in Pantoea conspicua.
